Haecon_GEMv0.1 (haecon-GEM): Transport reactions (part 8 of 15)
Organism: Haemonchus contortus
3417 reactions and 175 genes.

reaction | equation | compartment | EC | gene rule | PMID
MAR07252 | D-xylose [lysosome] → D-xylose [cytosol] | several | - | - | -
MAR07283 | [protein]-L-asparagine [cytosol] ⇌ [protein]-L-asparagine [lysosome] | several | - | - | -
MAR07284 | [protein]-L-asparagine [lysosome] ⇌ [protein]-L-asparagine [endoplasmic reticulum] | several | - | - | -
MAR07430 | mannose [lysosome] → mannose [cytosol] | several | - | - | -
MAR07470 | UDP-N-acetyl-D-galactosamine [cytosol] ⇌ UDP-N-acetyl-D-galactosamine [lysosome] | several | - | - | -
MAR07500 | chondroitin sulfate A (GalNAc4S-GlcA) proteoglycan [extracellular] → chondroitin sulfate A (GalNAc4S-GlcA) proteoglycan [lysosome] | several | - | - | -
MAR07570 | hyaluronate [extracellular] → hyaluronate [lysosome] | several | - | - | -
MAR07710 | adenine [cytosol] ⇌ adenine [lysosome] | several | - | V3C99_006581 | -
MAR07711 | AMP [cytosol] ⇌ AMP [lysosome] | several | - | - | -
MAR07720 | CMP [cytosol] ⇌ CMP [lysosome] | several | - | - | -
MAR07724 | dTMP [cytosol] ⇌ dTMP [lysosome] | several | - | - | -
MAR07730 | CoA [cytosol] ⇌ CoA [lysosome] | several | - | - | -
MAR07732 | dephospho-CoA [cytosol] ⇌ dephospho-CoA [lysosome] | several | - | - | -
MAR07762 | H2O2 [cytosol] ⇌ H2O2 [lysosome] | several | - | - | -
MAR07799 | ATP [cytosol] + 3 H+ [cytosol] + H2O [cytosol] → ADP [cytosol] + 4 H+ [lysosome] + Pi [cytosol] | several | - | V3C99_000789 or V3C99_004289 or V3C99_007241 or V3C99_009670 or V3C99_011683 | -
MAR07907 | de-Fuc form of PA6 [extracellular] → de-Fuc form of PA6 [lysosome] | several | - | - | -
MAR07927 | 10-formyl-THF [cytosol] ⇌ 10-formyl-THF [lysosome] | several | - | - | -
MAR08118 | pentaglutamyl-folate(DHF) [cytosol] → pentaglutamyl-folate(DHF) [lysosome] | several | - | - | -
MAR08131 | dihydrofolate [cytosol] ⇌ dihydrofolate [lysosome] | several | - | - | -
MAR08134 | THF [cytosol] ⇌ THF [lysosome] | several | - | - | -
MAR08196 | beta-GalNAc-globoside [cytosol] ⇌ beta-GalNAc-globoside [lysosome] | several | - | - | -
MAR08200 | alpha-GalNAc-globoside [cytosol] ⇌ alpha-GalNAc-globoside [lysosome] | several | - | - | -
MAR08203 | globoside [cytosol] ⇌ globoside [lysosome] | several | - | - | -
MAR08208 | sulfatide galactocerebroside [cytosol] ⇌ sulfatide galactocerebroside [lysosome] | several | - | - | -
MAR08216 | digalactosylceramide [cytosol] ⇌ digalactosylceramide [lysosome] | several | - | - | -
MAR08370 | N-acetylgalactosamine [lysosome] → N-acetylgalactosamine [cytosol] | several | - | - | -
MAR08193 | N-acetylgalactosamine [cytosol] ⇌ N-acetylgalactosamine [Golgi apparatus] | several | - | - | -
N-Acetylgalactosamine Export | N-acetylgalactosamine [cytosol] → N-acetylgalactosamine [extracellular] | several | - | - | 25901891
MAR08491 | dAMP [cytosol] ⇌ dAMP [lysosome] | several | - | - | -
MAR08588 | maltose [cytosol] ⇌ maltose [lysosome] | several | - | - | -
MAR08590 | maltotriose [cytosol] ⇌ maltotriose [lysosome] | several | - | - | -
MAR08753 | methanol [cytosol] ⇌ methanol [lysosome] | several | - | - | -
MAR08765 | galactose [lysosome] → galactose [cytosol] | several | - | - | -
MAR08858 | UDP [cytosol] ⇌ UDP [lysosome] | several | - | - | -
MAR08875 | 6-deoxy-L-galactose [lysosome] → 6-deoxy-L-galactose [cytosol] | several | - | - | -
MAR08885 | glucose [lysosome] → glucose [cytosol] | several | - | - | -
MAR09672 | fatty acid pool [lysosome] → fatty acid pool [cytosol] | several | - | - | -
MAR08720 | fatty acid pool [cytosol] → fatty acid pool [extracellular] | several | - | - | -
fatty acid pool transport (Cytosol to Peroxisome) | fatty acid pool [cytosol] ⇌ fatty acid pool [peroxisome] | several | - | - | -
MAR00612 | CDP-diacylglycerol-LD-PI pool [lysosome] → CDP-diacylglycerol-LD-PI pool [endoplasmic reticulum] | several | - | - | -
MAR03597 | cholesterol-ester pool [lysosome] → cholesterol-ester pool [endoplasmic reticulum] | several | - | - | -
MAR00020 | cholesterol-ester pool [cytosol] ⇌ cholesterol-ester pool [endoplasmic reticulum] | several | - | - | -
MAR05248 | TAG-LD pool [lysosome] → TAG-LD pool [endoplasmic reticulum] | several | - | - | 10856719
MAR00664 | TAG-LD pool [cytosol] ⇌ TAG-LD pool [endoplasmic reticulum] | several | - | V3C99_000186 | 10856719
MAR05250 | PI pool [lysosome] → PI pool [endoplasmic reticulum] | several | - | - | -
MAR00467 | PI pool [cytosol] ⇌ PI pool [endoplasmic reticulum] | several | - | - | -
MAR05251 | PC-LD pool [lysosome] → PC-LD pool [endoplasmic reticulum] | several | - | - | -
MAR05252 | PE-LD pool [lysosome] → PE-LD pool [endoplasmic reticulum] | several | - | - | -
MAR05253 | PS-LD pool [lysosome] → PS-LD pool [endoplasmic reticulum] | several | - | - | -
MAR00466 | PS-LD pool [cytosol] ⇌ PS-LD pool [endoplasmic reticulum] | several | - | - | -
MAR05255 | 2-lysolecithin pool [lysosome] → 2-lysolecithin pool [endoplasmic reticulum] | several | - | - | -
MAR00462 | 2-lysolecithin pool [cytosol] ⇌ 2-lysolecithin pool [endoplasmic reticulum] | several | - | - | -
MAR09738 | (10Z)-heptadecenoic acid [lysosome] → (10Z)-heptadecenoic acid [cytosol] | several | - | - | -
MAR09739 | (11Z,14Z)-eicosadienoic acid [lysosome] → (11Z,14Z)-eicosadienoic acid [cytosol] | several | - | - | -
MAR09740 | (11Z,14Z,17Z)-eicosatrienoic acid [lysosome] → (11Z,14Z,17Z)-eicosatrienoic acid [cytosol] | several | - | - | -
MAR09741 | (13Z)-eicosenoic acid [lysosome] → (13Z)-eicosenoic acid [cytosol] | several | - | - | -
MAR09742 | (13Z)-octadecenoic acid [lysosome] → (13Z)-octadecenoic acid [cytosol] | several | - | - | -
MAR09743 | (13Z,16Z)-docosadienoic acid [lysosome] → (13Z,16Z)-docosadienoic acid [cytosol] | several | - | - | -
MAR09744 | (4Z,7Z,10Z,13Z,16Z)-DPA [lysosome] → (4Z,7Z,10Z,13Z,16Z)-DPA [cytosol] | several | - | - | -
MAR09745 | (6Z,9Z)-octadecadienoic acid [lysosome] → (6Z,9Z)-octadecadienoic acid [cytosol] | several | - | - | -
MAR09746 | (6Z,9Z,12Z,15Z,18Z)-TPA [lysosome] → (6Z,9Z,12Z,15Z,18Z)-TPA [cytosol] | several | - | - | -
MAR09747 | (6Z,9Z,12Z,15Z,18Z,21Z)-THA [lysosome] → (6Z,9Z,12Z,15Z,18Z,21Z)-THA [cytosol] | several | - | - | -
MAR09748 | (7Z)-octadecenoic acid [lysosome] → (7Z)-octadecenoic acid [cytosol] | several | - | - | -
MAR09749 | (7Z)-tetradecenoic acid [lysosome] → (7Z)-tetradecenoic acid [cytosol] | several | - | - | -
MAR09750 | (9E)-tetradecenoic acid [lysosome] → (9E)-tetradecenoic acid [cytosol] | several | - | - | -
MAR09751 | (9Z,12Z,15Z,18Z)-TTA [lysosome] → (9Z,12Z,15Z,18Z)-TTA [cytosol] | several | - | - | -
MAR09752 | (9Z,12Z,15Z,18Z,21Z)-TPA [lysosome] → (9Z,12Z,15Z,18Z,21Z)-TPA [cytosol] | several | - | - | -
MAR09753 | 10,13,16,19-docosatetraenoic acid [lysosome] → 10,13,16,19-docosatetraenoic acid [cytosol] | several | - | - | -
MAR09754 | 10,13,16-docosatriynoic acid [lysosome] → 10,13,16-docosatriynoic acid [cytosol] | several | - | - | -
MAR09755 | 12,15,18,21-tetracosatetraenoic acid [lysosome] → 12,15,18,21-tetracosatetraenoic acid [cytosol] | several | - | - | -
MAR09756 | 13,16,19-docosatrienoic acid [lysosome] → 13,16,19-docosatrienoic acid [cytosol] | several | - | - | -
MAR09757 | 7-palmitoleic acid [lysosome] → 7-palmitoleic acid [cytosol] | several | - | - | -
MAR09758 | 8,11-eicosadienoic acid [lysosome] → 8,11-eicosadienoic acid [cytosol] | several | - | - | -
MAR09759 | 9-eicosenoic acid [lysosome] → 9-eicosenoic acid [cytosol] | several | - | - | -
MAR09760 | 9-heptadecylenic acid [lysosome] → 9-heptadecylenic acid [cytosol] | several | - | - | -
MAR09761 | adrenic acid [lysosome] → adrenic acid [cytosol] | several | - | - | -
MAR09762 | arachidonate [lysosome] → arachidonate [cytosol] | several | - | - | -
MAR00984 | arachidonate [cytosol] ⇌ arachidonate [nucleus] | several | - | - | -
Intracellular Transport | arachidonate [cytosol] ⇌ arachidonate [endoplasmic reticulum] | several | - | - | -
Utilized Transport | arachidonate [cytosol] + L-carnitine [endoplasmic reticulum] ⇌ arachidonate [endoplasmic reticulum] + L-carnitine [cytosol] | several | - | - | 17466261
MAR00158 | butyryl-CoA [mitochondria] + L-carnitine [cytosol] ⇌ butyryl-CoA [cytosol] + L-carnitine [mitochondria] | several | - | V3C99_000993 or V3C99_002824 or V3C99_004091 or V3C99_007516 or V3C99_007688 or V3C99_008408 or V3C99_013341 or V3C99_013935 | 14598172, 6361812, 8132483
MAR00157 | butyryl-CoA [cytosol] → butyryl-CoA [mitochondria] | several | - | - | -
Transport of Hexadecenoate (N-C16:1) via Carnitine Antiport, Mitochondrial | L-carnitine [mitochondria] + palmitolate [cytosol] ⇌ L-carnitine [cytosol] + palmitolate [mitochondria] | several | 2.7.1.91 | - | 22041191
MAR02590 | L-carnitine [cytosol] → L-carnitine [mitochondria] | several | - | V3C99_009636 | 10460205, 1296165, 16288981, 17466261, 2199597, 6219439, 6361812, 8353366
Facilitated Diffusion | L-carnitine [cytosol] + L-palmitoylcarnitine [peroxisome] ⇌ L-carnitine [peroxisome] + L-palmitoylcarnitine [cytosol] | several | - | - | 14598172, 1735445, 18406340, 1988962, 2351134, 2355017, 6361812, 7892212, 8132483
Esterification of Butyrylcoa to Butyrylcarnitine for Transport | butyryl-CoA + L-carnitine ⇌ CoA + O-butanoylcarnitine | peroxisome | - | V3C99_013759 | 11356164, 15492013
Transport of Bytyrylcarnitine from Peroxisomes | O-butanoylcarnitine [peroxisome] ⇌ O-butanoylcarnitine [cytosol] | several | - | V3C99_009636 | 11257506
Transport of Bytyrylcarnitine into Mitochondrial Matrix | O-butanoylcarnitine [cytosol] ⇌ O-butanoylcarnitine [mitochondria] | several | - | V3C99_009636 | 11257506
Transport of Butyryl Carnitine | O-butanoylcarnitine [extracellular] ⇌ O-butanoylcarnitine [cytosol] | several | 1.1.1.62 | - | 19720082
Esterification of Of Hexanoylcoa for Transport into Cytosol | hexanoyl-CoA + L-carnitine ⇌ CoA + Hexanoyl Carnitine | peroxisome | - | V3C99_013759 | 15492013
Transport of Hexanoylcarnitine into Cytosol | Hexanoyl Carnitine [peroxisome] ⇌ Hexanoyl Carnitine [cytosol] | several | - | V3C99_009636 | 11257506
Transport of Hexanoyl Carnitine | Hexanoyl Carnitine [extracellular] ⇌ Hexanoyl Carnitine [cytosol] | several | - | - | 19720082
Transport of L-Palmitoylcarnitine | L-palmitoylcarnitine [extracellular] ⇌ L-palmitoylcarnitine [cytosol] | several | - | - | -
Facilitated Diffusion | L-carnitine [cytosol] + linoleic-carnitine [peroxisome] → L-carnitine [peroxisome] + linoleic-carnitine [cytosol] | several | - | - | 14598172, 1735445, 18406340, 1988962, 2351134, 2355017, 6361812, 7892212, 8132483
Transport of Linoleyl Carnitine, Sodium Symport | linoleic-carnitine [cytosol] + Na+ [cytosol] ⇌ Na+ [extracellular] + linoleic-carnitine [extracellular] | several | 3.1.1.4 | - | -
Transport of Linoleyl Carnitine, Diffusion | linoleic-carnitine [cytosol] ⇌ linoleic-carnitine [extracellular] | several | - | - | -
Facilitated Diffusion | L-carnitine [cytosol] + arachidonyl-carnitine [peroxisome] → arachidonyl-carnitine [cytosol] + L-carnitine [peroxisome] | several | - | - | 14598172, 1735445, 18406340, 1988962, 2351134, 2355017, 6361812, 7892212, 8132483
Utilized Transport | L-carnitine [endoplasmic reticulum] + palmitate [cytosol] ⇌ L-carnitine [cytosol] + palmitate [endoplasmic reticulum] | several | - | - | 17466261
Utilized Transport | L-carnitine [endoplasmic reticulum] + oleate [cytosol] ⇌ L-carnitine [cytosol] + oleate [endoplasmic reticulum] | several | - | - | 17466261
Utilized Transport | L-carnitine [endoplasmic reticulum] + stearidonic acid [cytosol] ⇌ L-carnitine [cytosol] + stearidonic acid [endoplasmic reticulum] | several | - | - | 17466261
Utilized Transport | L-carnitine [endoplasmic reticulum] + linoleate [cytosol] ⇌ L-carnitine [cytosol] + linoleate [endoplasmic reticulum] | several | - | - | 17466261
Utilized Transport | gamma-linolenate [endoplasmic reticulum] + L-carnitine [cytosol] → gamma-linolenate [cytosol] + L-carnitine [endoplasmic reticulum] | several | - | - | 17466261
Utilized Transport | L-carnitine [endoplasmic reticulum] + palmitolate [cytosol] ⇌ L-carnitine [cytosol] + palmitolate [endoplasmic reticulum] | several | - | - | 17466261
Utilized Transport | L-carnitine [cytosol] + linolenate [endoplasmic reticulum] → L-carnitine [endoplasmic reticulum] + linolenate [cytosol] | several | - | - | 17466261
Utilized Transport | dihomo-gamma-linolenate [endoplasmic reticulum] + L-carnitine [cytosol] → dihomo-gamma-linolenate [cytosol] + L-carnitine [endoplasmic reticulum] | several | - | - | 17466261
Transport of Hexadecenoate (N-C16:1) via Carnitine Antiport | L-carnitine [extracellular] + palmitolate [cytosol] ⇌ L-carnitine [cytosol] + palmitolate [extracellular] | several | 2.7.8.27 | - | 22041191
MAR00225 | palmitolate [extracellular] → palmitolate [cytosol] | several | - | V3C99_008969 or V3C99_016952 | 12856180, 12883891, 11023036, 1554704, 18021224, 4553030, 793184, 8725559, 8781017, 12739169
Palmitate Er Export | palmitate [endoplasmic reticulum] → palmitate [cytosol] | several | - | - | -
ATP-Binding Cassette (ABC) Tcdb:3.A.1.203.3 | ATP [cytosol] + H2O [cytosol] + palmitate [cytosol] → ADP [cytosol] + H+ [cytosol] + palmitate [peroxisome] + Pi [cytosol] | several | - | V3C99_010006 | 18619829
MAR09678 | palmitate [peroxisome] → palmitate [cytosol] | several | - | - | -
ATP-Binding Cassette (ABC) Tcdb:3.A.1.203.3 | arachidonate [cytosol] + ATP [cytosol] + H2O [cytosol] → ADP [cytosol] + arachidonate [peroxisome] + H+ [cytosol] + Pi [cytosol] | several | - | V3C99_010006 | 18619829
MAR09763 | behenic acid [lysosome] → behenic acid [cytosol] | several | - | - | -
MAR09764 | cerotic acid [lysosome] → cerotic acid [cytosol] | several | - | - | -
MAR09765 | cis-cetoleic acid [lysosome] → cis-cetoleic acid [cytosol] | several | - | - | -
MAR09766 | cis-erucic acid [lysosome] → cis-erucic acid [cytosol] | several | - | - | -
MAR09767 | cis-gondoic acid [lysosome] → cis-gondoic acid [cytosol] | several | - | - | -
MAR09768 | cis-vaccenic acid [lysosome] → cis-vaccenic acid [cytosol] | several | - | - | -
MAR09769 | DHA [lysosome] → DHA [cytosol] | several | - | - | -
MAR09770 | dihomo-gamma-linolenate [lysosome] → dihomo-gamma-linolenate [cytosol] | several | - | - | -
MAR09771 | DPA [lysosome] → DPA [cytosol] | several | - | - | -
MAR09772 | eicosanoate [lysosome] → eicosanoate [cytosol] | several | - | - | -
MAR09773 | elaidate [lysosome] → elaidate [cytosol] | several | - | - | -
MAR09774 | EPA [lysosome] → EPA [cytosol] | several | - | - | -
MAR02575 | EPA [cytosol] ⇌ EPA [peroxisome] | several | - | - | -
MAR02564 | EPA [cytosol] ⇌ EPA [nucleus] | several | - | - | -
MAR02569 | EPA [cytosol] ⇌ EPA [endoplasmic reticulum] | several | - | - | -
MAR09775 | gamma-linolenate [lysosome] → gamma-linolenate [cytosol] | several | - | - | -
MAR09776 | heneicosanoic acid [lysosome] → heneicosanoic acid [cytosol] | several | - | - | -
MAR09777 | lauric acid [lysosome] → lauric acid [cytosol] | several | - | - | -
MAR00190 | ATP [cytosol] + H2O [cytosol] + lauric acid [cytosol] → ADP [cytosol] + H+ [cytosol] + lauric acid [extracellular] + Pi [cytosol] | several | - | V3C99_001529 or V3C99_005458 or V3C99_017324 | 16858612
MAR00187 | lauric acid [extracellular] → lauric acid [cytosol] | several | - | V3C99_008969 or V3C99_016952 | 12856180, 12883891, 11023036, 1554704, 18021224, 4553030, 793184, 8725559, 8781017, 12739169
MAR09778 | lignocerate [lysosome] → lignocerate [cytosol] | several | - | - | -
MAR09779 | linoleate [lysosome] → linoleate [cytosol] | several | - | - | -
MAR09780 | linolenate [lysosome] → linolenate [cytosol] | several | - | - | -
MAR09781 | margaric acid [lysosome] → margaric acid [cytosol] | several | - | - | -
MAR09782 | mead acid [lysosome] → mead acid [cytosol] | several | - | - | -
MAR09783 | myristic acid [lysosome] → myristic acid [cytosol] | several | - | - | -
MAR09784 | nervonic acid [lysosome] → nervonic acid [cytosol] | several | - | - | -
MAR09785 | nonadecylic acid [lysosome] → nonadecylic acid [cytosol] | several | - | - | -
MAR09786 | oleate [lysosome] → oleate [cytosol] | several | - | - | -
MAR09787 | omega-3-arachidonic acid [lysosome] → omega-3-arachidonic acid [cytosol] | several | - | - | -
MAR09788 | palmitate [lysosome] → palmitate [cytosol] | several | - | - | -
MAR09789 | palmitolate [lysosome] → palmitolate [cytosol] | several | - | - | -
MAR09790 | pentadecylic acid [lysosome] → pentadecylic acid [cytosol] | several | - | - | -
MAR09791 | physeteric acid [lysosome] → physeteric acid [cytosol] | several | - | - | -
MAR09792 | stearate [lysosome] → stearate [cytosol] | several | - | - | -
MAR09794 | tricosanoic acid [lysosome] → tricosanoic acid [cytosol] | several | - | - | -
MAR09795 | tridecylic acid [lysosome] → tridecylic acid [cytosol] | several | - | - | -
MAR09796 | ximenic acid [lysosome] → ximenic acid [cytosol] | several | - | - | -
MAR00652 | CDP-ethanolamine [cytosol] ⇌ CDP-ethanolamine [Golgi apparatus] | several | - | - | -
MAR00717 | CMP [cytosol] ⇌ CMP [Golgi apparatus] | several | - | - | -
MAR00731 | ceramide pool [cytosol] → ceramide pool [Golgi apparatus] | several | - | V3C99_006383 | -
MAR00732 | CoA [cytosol] ⇌ CoA [Golgi apparatus] | several | - | - | -
MAR04892 | H2O [cytosol] ⇌ H2O [Golgi apparatus] | several | - | - | -
MAR04902 | O2 [cytosol] ⇌ O2 [Golgi apparatus] | several | - | - | -
MAR04955 | disialyl-T antigen [Golgi apparatus] → disialyl-T antigen [cytosol] | several | - | - | -
MAR07173 | disialyl-T antigen [cytosol] ⇌ disialyl-T antigen [extracellular] | several | - | - | -
MAR06577 | PI pool [cytosol] ⇌ PI pool [Golgi apparatus] | several | - | - | -
MAR06578 | ATP [cytosol] ⇌ ATP [Golgi apparatus] | several | - | V3C99_002839 or V3C99_009340 or V3C99_010290 or V3C99_013504 or V3C99_016837 | -
MAR07201 | Xyl-L-Ser-[protein] [endoplasmic reticulum] → Xyl-L-Ser-[protein] [Golgi apparatus] | several | - | - | -
MAR07431 | [protein]-L-serine [cytosol] ⇌ [protein]-L-serine [Golgi apparatus] | several | - | - | -
MAR07435 | UDP-N-acetylglucosamine [cytosol] → UDP-N-acetylglucosamine [Golgi apparatus] | several | - | - | -
MAR07437 | sialyl-Tn antigen [Golgi apparatus] → sialyl-Tn antigen [cytosol] | several | - | - | -
MAR07184 | sialyl-Tn antigen [cytosol] ⇌ sialyl-Tn antigen [extracellular] | several | - | - | -
MAR07693 | CMP [Golgi apparatus] + CMP-N-acetylneuraminate [cytosol] ⇌ CMP [cytosol] + CMP-N-acetylneuraminate [Golgi apparatus] | several | - | V3C99_010263 | -
MAR07694 | H+ [cytosol] + K+ [Golgi apparatus] ⇌ H+ [Golgi apparatus] + K+ [cytosol] | several | - | V3C99_003299 or V3C99_017331 | -
MAR07695 | H+ [cytosol] + Na+ [Golgi apparatus] ⇌ H+ [Golgi apparatus] + Na+ [cytosol] | several | - | V3C99_003299 or V3C99_017331 | -
MAR07743 | GDP [cytosol] + H+ [cytosol] ⇌ GDP [Golgi apparatus] + H+ [Golgi apparatus] | several | - | V3C99_016551 or V3C99_019105 | -
MAR07793 | H+ [cytosol] ⇌ H+ [Golgi apparatus] | several | - | - | -
MAR08084 | cGMP [cytosol] ⇌ cGMP [Golgi apparatus] | several | - | - | -
MAR08086 | cAMP [cytosol] ⇌ cAMP [Golgi apparatus] | several | - | - | -
MAR08153 | gal-glcnac-gal-globoside [cytosol] ⇌ gal-glcnac-gal-globoside [Golgi apparatus] | several | - | - | -
MAR08157 | sialyl(1,3)-sialyl(2,6)-galactosylgloboside [cytosol] ⇌ sialyl(1,3)-sialyl(2,6)-galactosylgloboside [Golgi apparatus] | several | - | - | -
MAR08160 | sialyl(2,3)-sialyl(2,6)-galactosylgloboside [cytosol] ⇌ sialyl(2,3)-sialyl(2,6)-galactosylgloboside [Golgi apparatus] | several | - | - | -
MAR08163 | disialylgalactosylgloboside [cytosol] ⇌ disialylgalactosylgloboside [Golgi apparatus] | several | - | - | -
MAR08195 | beta-GalNAc-globoside [cytosol] ⇌ beta-GalNAc-globoside [Golgi apparatus] | several | - | - | -
MAR08199 | alpha-GalNAc-globoside [cytosol] ⇌ alpha-GalNAc-globoside [Golgi apparatus] | several | - | - | -
MAR08205 | D-galactosyl-N-acylsphingosine [cytosol] ⇌ D-galactosyl-N-acylsphingosine [Golgi apparatus] | several | - | - | -
MAR08207 | sulfatide galactocerebroside [cytosol] ⇌ sulfatide galactocerebroside [Golgi apparatus] | several | - | - | -
MAR08213 | digalactosylceramidesulfate [cytosol] ⇌ digalactosylceramidesulfate [Golgi apparatus] | several | - | - | -
MAR08215 | digalactosylceramide [cytosol] ⇌ digalactosylceramide [Golgi apparatus] | several | - | - | -
MAR08222 | fucosyl-galactosylgloboside [cytosol] ⇌ fucosyl-galactosylgloboside [Golgi apparatus] | several | - | - | -
MAR08230 | 9-O-acetylated-GD3 [cytosol] ⇌ 9-O-acetylated-GD3 [Golgi apparatus] | several | - | - | -
MAR08232 | 9-O-acetylated-GT3 [cytosol] ⇌ 9-O-acetylated-GT3 [Golgi apparatus] | several | - | - | -
MAR08241 | SM pool [cytosol] ⇌ SM pool [Golgi apparatus] | several | - | - | -
Vesicle Transport of Sphingomyelin from Golgi to Extracellular | SM pool [Golgi apparatus] → SM pool [extracellular] | several | - | - | -
Endocytosis of Sphingomyelin | ATP [lysosome] + H2O [lysosome] + SM pool [extracellular] → ADP [lysosome] + H+ [lysosome] + Pi [lysosome] + SM pool [lysosome] | several | - | - | -
MAR08252 | galgalgalthcrm heparan sulfate [cytosol] ⇌ galgalgalthcrm heparan sulfate [Golgi apparatus] | several | - | - | -
MAR08265 | fucacgalfucgalacglcgalgluside heparan sulfate [cytosol] ⇌ fucacgalfucgalacglcgalgluside heparan sulfate [Golgi apparatus] | several | - | - | -
MAR08269 | fucgalfucgalacglcgalgluside heparan sulfate [cytosol] ⇌ fucgalfucgalacglcgalgluside heparan sulfate [Golgi apparatus] | several | - | - | -
MAR08272 | glycolipid [cytosol] ⇌ glycolipid [Golgi apparatus] | several | - | - | -
MAR08282 | galfuc12gal14acglcgalgluside heparan sulfate [cytosol] ⇌ galfuc12gal14acglcgalgluside heparan sulfate [Golgi apparatus] | several | - | - | -
MAR08289 | type III A glycolipid [cytosol] ⇌ type III A glycolipid [Golgi apparatus] | several | - | - | -
MAR08296 | type IIIAb [cytosol] ⇌ type IIIAb [Golgi apparatus] | several | - | - | -
MAR08299 | galfucgalacglcgal14acglcgalgluside heparan sulfate [cytosol] ⇌ galfucgalacglcgal14acglcgalgluside heparan sulfate [Golgi apparatus] | several | - | - | -
Blood Group Intracellular Transport | galfucgalacglcgal14acglcgalgluside heparan sulfate [Golgi apparatus] ⇌ G00083 [cytosol] | several | 3.2.1.23 | - | -
MAR09646 | G00083 [cytosol] ⇌ G00083 [extracellular] | several | - | - | -
MAR08303 | galgalfucfucgalacglcgalacglcgal14acglcgalgluside heparan sulfate [cytosol] ⇌ galgalfucfucgalacglcgalacglcgal14acglcgalgluside heparan sulfate [Golgi apparatus] | several | - | - | -
MAR08310 | fucfucfucgalacglc13galacglcgal14acglcgalgluside heparan sulfate [cytosol] ⇌ fucfucfucgalacglc13galacglcgal14acglcgalgluside heparan sulfate [Golgi apparatus] | several | - | - | -
MAR08312 | fucfuc132galacglcgal14acglcgalgluside heparan sulfate [cytosol] ⇌ fucfuc132galacglcgal14acglcgalgluside heparan sulfate [Golgi apparatus] | several | - | - | -
MAR08314 | fucfucfucgalacglcgal14acglcgalgluside heparan sulfate [cytosol] ⇌ fucfucfucgalacglcgal14acglcgalgluside heparan sulfate [Golgi apparatus] | several | - | - | -
MAR08320 | IV3Neu5Ac,III4Fuc-Lc4Cer [cytosol] ⇌ IV3Neu5Ac,III4Fuc-Lc4Cer [Golgi apparatus] | several | - | - | -
MAR08323 | lacto-N-fucopentaosyl-III-ceramide [cytosol] ⇌ lacto-N-fucopentaosyl-III-ceramide [Golgi apparatus] | several | - | - | -
MAR08328 | 3,8-LD1 [cytosol] ⇌ 3,8-LD1 [Golgi apparatus] | several | - | - | -
MAR08335 | III3Fuc-nLc6Cer [cytosol] ⇌ III3Fuc-nLc6Cer [Golgi apparatus] | several | - | - | -
MAR08338 | VI3NeuAc-nLc6Cer [cytosol] ⇌ VI3NeuAc-nLc6Cer [Golgi apparatus] | several | - | - | -
MAR08673 | CO2 [cytosol] ⇌ CO2 [Golgi apparatus] | several | - | - | -
MAR08793 | PAP [Golgi apparatus] → PAP [cytosol] | several | - | - | -
MAR08834 | Pi [Golgi apparatus] → Pi [cytosol] | several | - | - | -
MAR08856 | UDP-galactose [cytosol] → UDP-galactose [Golgi apparatus] | several | - | - | -
MAR08874 | IV3NeuAc,III3Fuc-nLc4Cer [cytosol] ⇌ IV3NeuAc,III3Fuc-nLc4Cer [Golgi apparatus] | several | - | - | -
MAR08880 | GD1beta [cytosol] ⇌ GD1beta [Golgi apparatus] | several | - | - | -
MAR08882 | GD1c [cytosol] ⇌ GD1c [Golgi apparatus] | several | - | - | -
MAR08895 | GP1calpha [cytosol] ⇌ GP1calpha [Golgi apparatus] | several | - | - | -
MAR08897 | GP1c [cytosol] ⇌ GP1c [Golgi apparatus] | several | - | - | -
MAR08900 | GQ1balpha [cytosol] ⇌ GQ1balpha [Golgi apparatus] | several | - | - | -
MAR08902 | GQ1b [cytosol] ⇌ GQ1b [Golgi apparatus] | several | - | - | -
MAR08904 | GT1a [cytosol] ⇌ GT1a [Golgi apparatus] | several | - | - | -
MAR08920 | mannose [Golgi apparatus] → mannose [cytosol] | several | - | - | -
MAR09664 | 1,2-diacylglycerol-LD-TAG pool [Golgi apparatus] → 1,2-diacylglycerol-LD-TAG pool [cytosol] | several | - | - | -
MAR09665 | AMP [Golgi apparatus] ⇌ AMP [cytosol] | several | - | - | -
MAR09666 | phosphatidate-LD-PC pool [Golgi apparatus] → phosphatidate-LD-PC pool [cytosol] | several | - | - | -
phosphatidate-LD-PC pool transport(Cytosol to Mitochondria) | phosphatidate-LD-PC pool [cytosol] ⇌ phosphatidate-LD-PC pool [mitochondria] | several | - | - | -
MAR09667 | n5m2masn [Golgi apparatus] ⇌ n5m2masn [cytosol] | several | - | - | -
MAR09648 | n5m2masn [cytosol] ⇌ n5m2masn [extracellular] | several | - | - | -
MAR09668 | glcnac-alpha-1,4-core 2 [Golgi apparatus] ⇌ glcnac-alpha-1,4-core 2 [cytosol] | several | - | - | -
MAR09655 | glcnac-alpha-1,4-core 2 [cytosol] ⇌ glcnac-alpha-1,4-core 2 [extracellular] | several | - | - | -
MAR09669 | core 5 [Golgi apparatus] ⇌ core 5 [cytosol] | several | - | - | -
MAR09660 | core 5 [cytosol] ⇌ core 5 [extracellular] | several | - | - | -
MAR09670 | core 7 [Golgi apparatus] ⇌ core 7 [cytosol] | several | - | - | -
MAR09661 | core 7 [cytosol] ⇌ core 7 [extracellular] | several | - | - | -
MAR09671 | core 8 [Golgi apparatus] ⇌ core 8 [cytosol] | several | - | - | -
MAR09662 | core 8 [cytosol] ⇌ core 8 [extracellular] | several | - | - | -
MAR07182 | G00032 [Golgi apparatus] → G00032 [extracellular] | several | - | - | -
MAR07330 | G00022 [Golgi apparatus] → G00022 [extracellular] | several | - | - | -
MAR04313 | D-glucitol [cytosol] ⇌ D-glucitol [Golgi apparatus] | several | - | V3C99_002839 or V3C99_009340 or V3C99_010290 or V3C99_013504 or V3C99_016837 | -
MAR07307 | (alpha-D-mannosyl)8-beta-D-mannosyl-diacetylchitobiosyl-L-asparagine (protein) [endoplasmic reticulum] → (alpha-D-mannosyl)8-beta-D-mannosyl-diacetylchitobiosyl-L-asparagine (protein) [Golgi apparatus] | several | - | - | -
MAR01809 | 5beta-cholestan-3alpha,7alpha,12alpha-triol [cytosol] ⇌ 5beta-cholestan-3alpha,7alpha,12alpha-triol [endoplasmic reticulum] | several | - | - | -
MAR00730 | ceramide pool [cytosol] ⇌ ceramide pool [endoplasmic reticulum] | several | - | V3C99_003304 or V3C99_006383 | 10856719
MAR00768 | glucosylceramide pool [cytosol] → glucosylceramide pool [endoplasmic reticulum] | several | - | V3C99_006383 | 10856719
MAR00966 | 5(S)-HETE [cytosol] → 5(S)-HETE [endoplasmic reticulum] | several | - | - | -
MAR01035 | GSH [cytosol] ⇌ GSH [endoplasmic reticulum] | several | - | - | -
MAR01143 | 5-oxo-6-trans-LTB4 [cytosol] ⇌ 5-oxo-6-trans-LTB4 [endoplasmic reticulum] | several | - | - | -
MAR01189 | 5-oxo-(6E)-12-epi-LTB4 [cytosol] ⇌ 5-oxo-(6E)-12-epi-LTB4 [endoplasmic reticulum] | several | - | - | -
MAR01240 | 10,11-dihydro-20-trihydroxy-LTB4 [endoplasmic reticulum] → 10,11-dihydro-20-trihydroxy-LTB4 [cytosol] | several | - | - | -
MAR01252 | 20-CoA-20-oxo-LTB4 [cytosol] ⇌ 20-CoA-20-oxo-LTB4 [endoplasmic reticulum] | several | - | - | -
MAR01269 | 10,11-dihydro-LTB4-CoA [cytosol] → 10,11-dihydro-LTB4-CoA [endoplasmic reticulum] | several | - | - | -
MAR01306 | prostaglandin G2 [cytosol] ⇌ prostaglandin G2 [endoplasmic reticulum] | several | - | - | -
MAR01311 | prostaglandin H2 [cytosol] ⇌ prostaglandin H2 [endoplasmic reticulum] | several | - | - | -
Transport of Thromboxane B2 | thromboxane B2 [cytosol] ⇌ thromboxane B2 [endoplasmic reticulum] | several | - | - | -
MAR01331 | prostaglandin D2 [cytosol] ⇌ prostaglandin D2 [endoplasmic reticulum] | several | - | - | -
MAR01937 | pregnenolone [cytosol] ⇌ pregnenolone [endoplasmic reticulum] | several | - | - | -
MAR01998 | cortisol [cytosol] ⇌ cortisol [endoplasmic reticulum] | several | - | - | -
MAR02039 | estrone [cytosol] ⇌ estrone [endoplasmic reticulum] | several | - | - | -
MAR02066 | estrone-2,3-quinone [cytosol] ⇌ estrone-2,3-quinone [endoplasmic reticulum] | several | - | - | -
MAR02081 | estrone-3,4-quinone [cytosol] ⇌ estrone-3,4-quinone [endoplasmic reticulum] | several | - | - | -
MAR02092 | 17beta-estradiol-3,4-quinone [cytosol] ⇌ 17beta-estradiol-3,4-quinone [endoplasmic reticulum] | several | - | - | -
MAR02103 | 17beta-estradiol-2,3-quinone [cytosol] ⇌ 17beta-estradiol-2,3-quinone [endoplasmic reticulum] | several | - | - | -
MAR02554 | leukotriene B5 [cytosol] ⇌ leukotriene B5 [endoplasmic reticulum] | several | - | - | -
MAR03953 | 6-phospho-D-gluconate [cytosol] ⇌ 6-phospho-D-gluconate [endoplasmic reticulum] | several | - | - | -
MAR04846 | AMP [cytosol] + ATP [endoplasmic reticulum] ⇌ AMP [endoplasmic reticulum] + ATP [cytosol] | several | - | - | 14598172, 18406340, 9759482
alpha-D-Glucose 6-phosphate ketol-isomerase | glucose-6-phosphate [cytosol] ⇌ glucose-6-phosphate [endoplasmic reticulum] | several | - | V3C99_009829 | 11879177, 12062448
MAR04876 | ribose-5-phosphate [cytosol] ⇌ ribose-5-phosphate [endoplasmic reticulum] | several | - | - | -
MAR04877 | ribulose-5-phosphate [cytosol] ⇌ ribulose-5-phosphate [endoplasmic reticulum] | several | - | - | 16756494
MAR04883 | H2O [cytosol] ⇌ H2O [endoplasmic reticulum] | several | - | - | 3888072, 4684694
MAR04894 | O2 [cytosol] ⇌ O2 [endoplasmic reticulum] | several | - | - | -
ATP:ADP phosphatransferase | ADP [endoplasmic reticulum] + ATP [cytosol] → ADP [cytosol] + ATP [endoplasmic reticulum] | several | - | V3C99_003714 or V3C99_006384 | 1459, 18406340, 8132483, 14598172
MAR04913 | CoA [cytosol] ⇌ CoA [endoplasmic reticulum] | several | - | - | 14598172
MAR04917 | CO2 [cytosol] ⇌ CO2 [endoplasmic reticulum] | several | - | - | 3888072, 911815
MAR04941 | CMP [cytosol] ⇌ CMP [endoplasmic reticulum] | several | - | - | 7325681
MAR05012 | N-acetyl-D-mannosamine [endoplasmic reticulum] → N-acetyl-D-mannosamine [extracellular] | several | - | - | -
MAR05203 | apoB100 [cytosol] → apoB100 [endoplasmic reticulum] | several | - | - | 12006608
MAR05205 | apoA1 [cytosol] → apoA1 [endoplasmic reticulum] | several | - | - | 12006608
MAR05207 | apoC1 [cytosol] → apoC1 [endoplasmic reticulum] | several | - | - | 12006608
MAR05209 | apoC2 [cytosol] → apoC2 [endoplasmic reticulum] | several | - | - | 12006608
MAR05210 | apoC3 [cytosol] → apoC3 [endoplasmic reticulum] | several | - | - | 12006608
MAR05211 | apoE [cytosol] → apoE [endoplasmic reticulum] | several | - | - | 12006608
MAR05245 | VLDL [endoplasmic reticulum] → VLDL [extracellular] | several | - | - | -
MAR00006 | VLDL → 10385 TAG-VLDL pool + VLDL remnant | extracellular | 3.1.1.34, 3.1.1.23 | V3C99_016068 or V3C99_017256 | -
Triacylglycerol Transport | TAG-VLDL pool [extracellular] ⇌ TAG-VLDL pool [cytosol] | several | 3.1.6.2 | - | -
TAG-VLDL pool transport (Cytosol to Endoplasmic reticulum) | TAG-VLDL pool [cytosol] ⇌ TAG-VLDL pool [endoplasmic reticulum] | several | - | - | -
MAR05347 | PPi [cytosol] ⇌ PPi [endoplasmic reticulum] | several | - | - | 3031070, 6253473
MAR05354 | CDP-choline [cytosol] ⇌ CDP-choline [endoplasmic reticulum] | several | - | - | -
MAR06386 | glucose-6-phosphate [cytosol] + Pi [endoplasmic reticulum] → glucose-6-phosphate [endoplasmic reticulum] + Pi [cytosol] | several | - | V3C99_009829 | 12811562
MAR06387 | Na+ [cytosol] + Pi [cytosol] ⇌ Na+ [endoplasmic reticulum] + Pi [endoplasmic reticulum] | several | - | - | 17466261
MAR06388 | Pi [endoplasmic reticulum] + PPi [cytosol] ⇌ Pi [cytosol] + PPi [endoplasmic reticulum] | several | - | - | 8691743
MAR06425 | alpha-tocotrienol [cytosol] ⇌ alpha-tocotrienol [endoplasmic reticulum] | several | - | - | -
MAR06430 | 13-carboxy-alpha-tocotrienol [endoplasmic reticulum] → 13-carboxy-alpha-tocotrienol [cytosol] | several | - | - | -
MAR06431 | 13-carboxy-alpha-tocotrienol [cytosol] → 13-carboxy-alpha-tocotrienol [mitochondria] | several | - | - | -
MAR06445 | 13-carboxy-gamma-tocotrienol [endoplasmic reticulum] → 13-carboxy-gamma-tocotrienol [cytosol] | several | - | - | -
MAR06446 | 13-carboxy-gamma-tocotrienol [cytosol] → 13-carboxy-gamma-tocotrienol [mitochondria] | several | - | - | -
MAR06463 | gamma-tocopherol [cytosol] ⇌ gamma-tocopherol [endoplasmic reticulum] | several | - | - | -
MAR06468 | 13-carboxy-gamma-tocopherol [cytosol] ⇌ 13-carboxy-gamma-tocopherol [endoplasmic reticulum] | several | - | - | -
MAR06475 | alpha-tocopherol [cytosol] ⇌ alpha-tocopherol [endoplasmic reticulum] | several | - | - | -
MAR06480 | 13-carboxy-alpha-tocopherol [endoplasmic reticulum] → 13-carboxy-alpha-tocopherol [cytosol] | several | - | - | -
MAR06481 | 13-carboxy-alpha-tocopherol [cytosol] → 13-carboxy-alpha-tocopherol [mitochondria] | several | - | - | -
MAR06629 | retinol [cytosol] ⇌ retinol [endoplasmic reticulum] | several | - | - | -
MAR06990 | iodide [cytosol] ⇌ iodide [endoplasmic reticulum] | several | - | - | -
MAR07257 | dolichyl-phosphate [endoplasmic reticulum] → dolichyl-phosphate [cytosol] | several | - | - | -
MAR07272 | dolichyl-phosphate-D-mannose [cytosol] → dolichyl-phosphate-D-mannose [endoplasmic reticulum] | several | - | - | -
MAR07273 | G00006 [cytosol] → G00006 [endoplasmic reticulum] | several | - | - | -
MAR07766 | SAM [cytosol] ⇌ SAM [endoplasmic reticulum] | several | - | - | -
MAR07768 | SAH [cytosol] ⇌ SAH [endoplasmic reticulum] | several | - | - | -
MAR07772 | NAD+ [endoplasmic reticulum] → NAD+ [cytosol] | several | - | - | -
MAR07776 | NADH [cytosol] → NADH [endoplasmic reticulum] | several | - | - | -
MAR07778 | NADP+ [endoplasmic reticulum] → NADP+ [cytosol] | several | - | - | -
MAR07780 | NADPH [cytosol] → NADPH [endoplasmic reticulum] | several | - | - | -
MAR07784 | AMP [cytosol] ⇌ AMP [endoplasmic reticulum] | several | - | - | -
MAR07789 | FADH2 [cytosol] → FADH2 [endoplasmic reticulum] | several | - | - | -
MAR07791 | FAD [endoplasmic reticulum] → FAD [cytosol] | several | - | - | -
MAR07929 | 11-deoxycortisol [cytosol] ⇌ 11-deoxycortisol [endoplasmic reticulum] | several | - | - | -
MAR07933 | 11-deoxycorticosterone [cytosol] ⇌ 11-deoxycorticosterone [endoplasmic reticulum] | several | - | - | -
MAR07947 | pregnenolone sulfate [cytosol] ⇌ pregnenolone sulfate [endoplasmic reticulum] | several | - | - | -
MAR07949 | cholesterol-sulfate [cytosol] ⇌ cholesterol-sulfate [endoplasmic reticulum] | several | - | - | -
MAR07953 | dehydroepiandrosterone [cytosol] ⇌ dehydroepiandrosterone [endoplasmic reticulum] | several | - | - | -
MAR07956 | testosterone [cytosol] ⇌ testosterone [endoplasmic reticulum] | several | - | - | -
MAR07960 | 6beta-hydroxytestosterone [cytosol] ⇌ 6beta-hydroxytestosterone [endoplasmic reticulum] | several | - | - | -
MAR07963 | estrone-glucuronide [cytosol] ⇌ estrone-glucuronide [endoplasmic reticulum] | several | - | - | -
MAR07966 | androsterone-glucuronide [cytosol] ⇌ androsterone-glucuronide [endoplasmic reticulum] | several | - | - | -
MAR07969 | estradiol-17beta [cytosol] ⇌ estradiol-17beta [endoplasmic reticulum] | several | - | - | -
MAR07981 | etiocholan-3alpha-ol-17-one 3-glucuronide [cytosol] ⇌ etiocholan-3alpha-ol-17-one 3-glucuronide [endoplasmic reticulum] | several | - | - | -
MAR07983 | estriol [cytosol] ⇌ estriol [endoplasmic reticulum] | several | - | - | -
MAR07985 | 16-glucuronide-estriol [cytosol] ⇌ 16-glucuronide-estriol [endoplasmic reticulum] | several | - | - | -
MAR07988 | 5-alpha-dihydrotestosterone [cytosol] ⇌ 5-alpha-dihydrotestosterone [endoplasmic reticulum] | several | - | - | -
MAR07989 | 5alpha-dihydrotestosterone-glucuronide [cytosol] ⇌ 5alpha-dihydrotestosterone-glucuronide [endoplasmic reticulum] | several | - | - | -
MAR08030 | N6,N6,N6-trimethyl-L-lysine [endoplasmic reticulum] → N6,N6,N6-trimethyl-L-lysine [cytosol] | several | - | - | -
Transport of N6, N6, N6-Trimethyl-L-Lysine, Diffusion | N6,N6,N6-trimethyl-L-lysine [cytosol] ⇌ N6,N6,N6-trimethyl-L-lysine [extracellular] | several | - | - | -
MAR08058 | ebastine [cytosol] ⇌ ebastine [endoplasmic reticulum] | several | - | - | -